EMBL GEMs Arcobacter anaerophilus IR 1: Citric Acid Cycle
Organism: Arcobacter anaerophilus IR 1
9 reactions and 11 genes.
The model file names no subsystems; reactions are grouped by the subsystem or pathway that their identifiers have in BiGG, VMH, KEGG or MetaCyc, so a group may be only a fragment of its pathway.

1. Fumarase, EC 4.2.1.2
   Fumarate + H2O <=> L-Malate  (cytosol)
   Genes: WP_044414980.1 or WP_044416447.1

2. Malate dehydrogenase, EC 1.1.1.37
   L-Malate + Nicotinamide adenine dinucleotide <=> H+ + Nicotinamide adenine dinucleotide - reduced + Oxaloacetate  (cytosol)
   Genes: WP_044415131.1 or WP_044418479.1 or WP_052502651.1 or WP_084593194.1

3. Citrate synthase, EC 2.3.3.3
   Acetyl-CoA + H2O + Oxaloacetate => Citrate + Coenzyme A + H+  (cytosol)
   Genes: WP_044417315.1

4. Aconitase, EC 4.2.1.3
   Citrate <=> Isocitrate  (cytosol)
   Genes: WP_044415349.1 or WP_044418416.1

5. Aconitase (half-reaction B, Isocitrate hydro-lyase), EC 4.2.1.3
   Cis-Aconitate + H2O <=> Isocitrate  (cytosol)
   Genes: WP_044415349.1 or WP_044418416.1

6. Isocitrate dehydrogenase (NADP), EC 1.1.1.42
   Isocitrate + Nicotinamide adenine dinucleotide phosphate <=> 2-Oxoglutarate + CO2 + Nicotinamide adenine dinucleotide phosphate - reduced  (cytosol)
   Genes: WP_044418481.1

7. Aconitase (half-reaction A, Citrate hydro-lyase), EC 4.2.1.3
   Citrate <=> Cis-Aconitate + H2O  (cytosol)
   Genes: WP_044415349.1 or WP_044418416.1

8. Succinate dehydrogenase, EC 1.3.5.1
   Flavin adenine dinucleotide reduced + Fumarate => Flavin adenine dinucleotide oxidized + Succinate  (cytosol)
   Genes: WP_044415020.1

9. Succinyl-CoA synthetase (ADP-forming), EC 6.2.1.5
   ATP + Coenzyme A + Succinate <=> ADP + Phosphate + Succinyl-CoA  (cytosol)